EMBL GEMs Desulfacinum infernum DSM 9756, a genome-scale metabolic model of Desulfacinum infernum DSM 9756: subsystems with one or two reactions
The model file names no subsystems; reactions are grouped by the subsystem or pathway that their identifiers have in BiGG, VMH, KEGG or MetaCyc, so a group may be only a fragment of its pathway.

- ATP + 2 H+ + 2-Dehydro-D-gluconate => ADP + 6-Phospho-2-dehydro-D-gluconate in the cytosol. Dehydrogluconokinase (EC 2.7.1.13), no gene assigned.
- NADPH + 6-Phospho-2-dehydro-D-gluconate <=> 6-Phospho-D-gluconate + 2 H+ + NADP+ in the cytosol. Phosphogluconate 2 dehydrogenase (EC 1.1.1.43), encoded by WP_073039882.1.
Subsystem: Glycolysis

- CoA + 3-Oxoadipyl-CoA => Acetyl-CoA + Succinyl-CoA in the cytosol. 3-oxoadipyl-CoA thiolase (EC 2.3.1.174), encoded by WP_073037060.1 or WP_073041043.1 or WP_073041505.1.
Subsystem: Benzoate degradation

- N-Acetyl-D-glucosamine 6-phosphate <=> N-Acetyl-D-glucosamine 1-phosphate in the cytosol. Phosphoacetylglucosamine mutase (EC 5.4.2.3), no gene assigned.
Subsystem: Aminosugars metabolism

- FMN + H2O => Phosphate + Riboflavin in the cytosol. ACP1 FMN (EC 3.1.3.2), encoded by WP_073036588.1.
Subsystem: Riboflavin metabolism

- ATP + CoA + Propionate (n-C3:0) => AMP + Propanoyl-CoA + Diphosphate in the cytosol. Acetyl-CoA synthase (propionate) (EC 6.2.1.17), encoded by WP_073036290.1 or WP_073040069.1.
- ATP + Bicarbonate + Propanoyl-CoA => ADP + H+ + (S)-Methylmalonyl-CoA + Phosphate in the cytosol. Propionyl-CoA carboxylase (EC 6.4.1.3), encoded by WP_073037629.1.
Subsystem: Propanoate metabolism

- CoA + NAD+ + R Acetoin => Acetaldehyde + Acetyl-CoA + H+ + NADH in the cytosol. Acetoin dehydrogenase, encoded by WP_073036213.1 and WP_073036261.1 and WP_073036263.1 and WP_073036266.1.
Subsystem: Alternate Carbon, Butanediol Metabolism

- ATP + Deoxycytidine => ADP + DCMP + H+ in the cytosol. Deoxycytidine kinase (EC 2.7.1.145, 2.7.1.213, 2.7.1.74), no gene assigned.
- ATP + 2-(Formamido)-N1-(5-phospho-D-ribosyl)acetamidine => ADP + 5-amino-1-(5-phospho-D-ribosyl)imidazole + H+ + Phosphate in the cytosol. Phosphoribosylaminoimidazole synthetase (EC 6.3.3.1), encoded by WP_073035786.1.
Subsystem: Nucleotides and nucleic acids

- DAMP + DATP <=> 2 DADP in the cytosol. Adenylate kinase (d form), encoded by WP_073037082.1.
- ATP + H+ + Sulfate => Adenosine 5'-phosphosulfate + Diphosphate in the cytosol. Sulfate adenylyltransferase (EC 2.7.7.4), encoded by WP_073038309.1 or WP_073039653.1.
Subsystem: Nucleotides

- Adenosine + GTP => AMP + GDP + H+ in the cytosol. Adenosine kinase, encoded by WP_073040101.1.
- Adenosine + DGTP => AMP + DGDP + H+ in the cytosol. Adenosine kinase, encoded by WP_073040101.1.
Subsystem: Purine synthesis

- 5-amino-1-(5-phospho-D-ribosyl)imidazole + 2 H+ => 4-Amino-5-hydroxymethyl-2-methylpyrimidine + Glycolaldehyde + Phosphate in the cytosol. 4 amino 5 hydroxymethyl 2 methylpyrimidine synthetase, no gene assigned.
- H2O + Thiamin => 4-Amino-5-hydroxymethyl-2-methylpyrimidine + 4-Methyl-5-(2-hydroxyethyl)-thiazole + H+ in the cytosol. Thiaminase (EC 3.5.99.2), no gene assigned.
Subsystem: Thiamine metabolism

- 5-amino-1-(5-phospho-D-ribosyl)imidazole + CO2 <=> 5-amino-1-(5-phospho-D-ribosyl)imidazole-4-carboxylate + H+ in the cytosol. Phosphoribosylaminoimidazole carboxylase (EC 4.1.1.21), encoded by WP_073038292.1.
Subsystem: IMP Biosynthesis

- 2-Oxoglutarate + D-Alanine <=> D-Glutamate + Pyruvate in the cytosol. D-alanine transaminase (EC 2.6.1.21), no gene assigned.
Subsystem: Stickland Reaction

- D-Glyceraldehyde + H+ + NADPH => Glycerol + NADP+ in the cytosol. Alcohol dehydrogenase  glycerol  NADP (EC 1.1.1.72), encoded by WP_073038313.1 or WP_073040038.1.
Subsystem: Glycerolipid metabolism

- H+ + NADH + Propanal <=> NAD+ + 1-Propanol in the cytosol. Alcohol dehydrogenase Propanal (EC 1.1.1.202), no gene assigned.
- CoA + NAD+ + Propanal <=> H+ + NADH + Propanoyl-CoA in the cytosol. Methylmalonate-semialdehyde dehydrogenase (propanol) (EC 1.2.1.87), encoded by WP_073041910.1.
Subsystem: 1 2 Propanediol Catabolism

- H2O + NAD+ + Indole 3 acetaldehyde => 2 H+ + NADH + Indole 3 acetate in the cytosol. Aldehyde dehydrogenase (indole-3-acetaldehyde, NAD) (EC 1.2.1.3), no gene assigned.
- 2-Oxoglutarate + L-Tryptophan <=> L-Glutamate + Indolepyruvate in the cytosol. Tryptophan transaminase (EC 2.6.1.27), encoded by WP_073036970.1 or WP_073037789.1 or WP_073040259.1.
Subsystem: Tryptophan metabolism

- 2-Demethylmenaquinone 8 + S-Adenosyl-L-methionine + H+ => S-Adenosyl-L-homocysteine + Menaquinol 8 in the cytosol. S-adenosylmethione:2-demthylmenaquinone methyltransferase (menaquinone 8), encoded by WP_084076491.1.
Subsystem: Ubiquinone Biosynthesis

- Betaine aldehyde + H2O + NADP+ => Glycine betaine + 2 H+ + NADPH in the cytosol. Betaine-aldehyde dehydrogenase (EC 1.2.1.8), encoded by WP_084076132.1.
Subsystem: Alternate Carbon and Nitrogen source, Amines and Polyamines Metabolism

- Choline + NAD+ => Betaine aldehyde + H+ + NADH in the cytosol. Choline dehydrogenase (EC 1.1.1.1), no gene assigned.
Subsystem: Other Amino Acid Metabolism

- ATP + Deoxyadenosine => ADP + DAMP + H+ in the cytosol. Deoxyadenosine kinase (EC 2.7.1.76), no gene assigned.
Subsystem: Purine metabolism

- DCMP + H+ + H2O <=> DUMP + Ammonium in the cytosol. DCMP deaminase (EC 3.5.4.12), encoded by WP_073036320.1.
- H+ + IDP + Phosphoenolpyruvate => ITP + Pyruvate in the cytosol. Pyruvate kinase(5) (EC 2.7.1.40), encoded by WP_073038872.1.
Subsystem: Pyrimidine metabolism

- Dihydroneopterin => Glycolaldehyde + 2 Amino 4 hydroxy 6 hydroxymethyl 7 8 dihydropteridine in the cytosol. Dihydroneopterin aldolase, encoded by WP_073039469.1.
- 4-Aminobenzoate + 2 Amino 4 hydroxy 6 hydroxymethyl 7 8 dihydropteridine => Dihydropteroate + H2O in the cytosol. Dihydropteroate synthase, encoded by WP_073035894.1.
Subsystem: Folate biosynthesis

- 5,6-dihydrouracil + H2O => H+ + N-Carbamoyl-beta-alanine in the cytosol. Dihydropyrimidinase (5,6-dihydrouracil) (EC 3.5.2.2), encoded by WP_073035819.1.
- 2 H+ + H2O + N-Carbamoyl-beta-alanine => Beta-Alanine + CO2 + Ammonium in the cytosol. B-ureidopropionase (EC 3.5.1.6), no gene assigned.
Subsystem: Pyrimidine catabolism

- D-Fructose 1-phosphate <=> Dihydroxyacetone phosphate + D-Glyceraldehyde in the cytosol. D Fructose 1 phosphate D glyceraldehyde 3 phosphate lyase (EC 4.1.2.13), encoded by WP_073037203.1.
- GTP + H+ + D-Mannose 1-phosphate => GDP-D-mannose + Diphosphate in the cytosol. Mannose 1 phosphate guanylyltransferase (EC 2.7.7.13), encoded by WP_073038670.1 or WP_073041746.1.
Subsystem: Fructose and mannose metabolism

- Formate + NAD+ => CO2 + NADH in the cytosol. Formate dehydrogenase (EC 1.2.1.2), encoded by (WP_073037897.1 and WP_084076337.1) or (WP_073040646.1 and WP_084076337.1).
Subsystem: Methane metabolism

- CO2 + H+ + Ferredoxin (reduced form 4:2) => Formate + Ferredoxin (oxidized form 4:2) in the cytosol. Formate Dehydrogenase(Ferredoxin dependent), encoded by WP_073039574.1 or WP_084076485.1.
- H+ + 5,10-Methylenetetrahydrofolate + 2 NADH + Ferredoxin (oxidized form 4:2) <=> 5-Methyltetrahydrofolate + 2 NAD+ + Ferredoxin (reduced form 4:2) in the cytosol. 5,10-methylenetetrahydrofolate reductase (Ferredoxin) Electron bifurcating, encoded by WP_073038179.1 and WP_073038181.1.
Subsystem: Wood Ljungadhl Pathway

- 5,6,7,8-Tetrahydrofolate + S Aminomethyldihydrolipoylprotein => 5,10-Methylenetetrahydrofolate + Ammonium + Dihydrolipolprotein in the cytosol. Glycine cleavage complex (EC 2.1.2.10), encoded by WP_073037166.1 or (WP_073037164.1 and WP_073037166.1).
Subsystem: One carbon pool by folate

- Glycolate + O2 => Glyoxylate + Hydrogen peroxide in the cytosol. Glycolate oxidase (EC 1.1.3.15), encoded by WP_073038367.1.
- Glyoxylate + L-Serine <=> Glycine + Hydroxypyruvate in the cytosol. Serine-glyoxilate aminotransferase (EC 2.6.1.45), no gene assigned.
Subsystem: Glyoxylate and dicarboxylate metabolism

- CO2 + H2O <=> H+ + Bicarbonate in the cytosol. HCO3 equilibration reaction (EC 4.2.1.1), spontaneous (no gene).
Subsystem: Butanoate metabolism

- Hydroxymethylglutaryl CoA => Acetoacetate + Acetyl-CoA in the cytosol. Hydroxymethylglutaryl-CoA lyase (EC 4.1.3.4), encoded by WP_084075805.1.
Subsystem: Terpenoid backbone biosynthesis

- Menaquinol 8 + 2 Pyruvate + Dihydrolipoyl carrier protein LarG <=> 2 D-Lactate + Menaquinone 8 + Lipoyl carrier protein LarG in the cytosol. Lactate dehydrogenase, encoded by WP_073037164.1 and WP_073038366.1 and WP_073041097.1.
Subsystem: Anaplerotic Pathway

- D-Glucose 6-phosphate => 1D-myo-Inositol 1-phosphate in the cytosol. Myo Inositol 1 phosphate synthase (EC 5.5.1.4), encoded by WP_073038098.1 or WP_084076292.1 or WP_084076295.1.
Subsystem: Inositol phosphate metabolism

- H+ + Nicotinate + 5-Phospho-alpha-D-ribose 1-diphosphate => Nicotinate D-ribonucleotide + Diphosphate in the cytosol. NAPRTase (EC 2.4.2.11), encoded by WP_073037666.1.
Subsystem: Nicotinate and nicotinamide metabolism

- H+ + Ammonia <=> Ammonium in the cytosol. Ammomnium proton dissociation, spontaneous (no gene).
Subsystem: Other

- ATP + H2O => ADP + H+ + Phosphate in the cytosol. Nucleoside-triphosphatase (ATP) (EC 3.6.4.9), encoded by WP_073038424.1 or WP_084075782.1.
- ATP + H2O => ADP + H+ + Phosphate in the cytosol. ATP maintenance requirement (EC 3.6.1.15, 3.6.1.3, 3.6.1.5), spontaneous (no gene).
Subsystem: Biomass and maintenance functions

- H+ + Oxalate => CO2 + Formate in the cytosol. Oxalate decarboxylase (EC 4.1.1.2), encoded by WP_073037916.1.
Subsystem: Photorespiration/Glyoxylate Degredation

- ATP + Bicarbonate + Pyruvate => ADP + H+ + Oxaloacetate + Phosphate in the cytosol. Pyruvate carboxylase (EC 6.4.1.1), encoded by WP_073038628.1 or WP_073038629.1 or (WP_073036055.1 and WP_073038629.1).
- NAD+ + Dihydrolipoamide => H+ + NADH + Lipoamide in the cytosol. Pyruvate dehydrogenase (dihydrolipoamide dehydrogenase) reversible (EC 1.8.1.4), encoded by WP_073037169.1 or WP_073038433.1.
Subsystem: TCA cycle

- H+ + Pyruvate + Lipoamide => CO2 + S-Acetyldihydrolipoamide in the cytosol. Pyruvate dehydrogenase (lipoamide) (EC 1.2.4.1), no gene assigned.
- CoA + S-Acetyldihydrolipoamide <=> Acetyl-CoA + Dihydrolipoamide in the cytosol. Pyruvate dehydrogenase (dihydrolipoamide) reversible (EC 2.3.1.12), no gene assigned.
Subsystem: Gluconeogenesis

- H+ + L-Phenylalanine => CO2 + Phenethylamine in the cytosol. L-Phenylalanine carboxy-lyase (EC 4.1.1.53), no gene assigned.
- H2O + O2 + Phenethylamine => Hydrogen peroxide + Ammonium + Phenylacetaldehyde in the cytosol. Phenethylamine oxidase (EC 1.4.3.6), no gene assigned.
Subsystem: Phenylalanine metabolism

- H2O + Phosphatidylethanolamine (dihexadecanoyl, n-C16:0) => 2-Acyl-sn-glycero-3-phosphoethanolamine (n-C16:0) + H+ + Hexadecanoate (n-C16:0) in the cytosol. PLIPA1E160 (EC 3.1.1.32), no gene assigned.
- H2O + Phosphatidylethanolamine (dioctadecanoyl, n-C18:0) => 2-Acyl-sn-glycero-3-phosphoethanolamine (n-C18:0) + H+ + Octadecanoate (n-C18:0) in the cytosol. PLIPA1E180 (EC 3.1.1.32), no gene assigned.
Subsystem: Fatty Acid Metabolism

- ATP + D-Ribulose => ADP + H+ + D-Ribulose 5-phosphate in the cytosol. RBK Dr (EC 2.7.1.16, 2.7.1.47), no gene assigned.
Subsystem: Pentose and glucuronate interconversions

- H+ [extracellular space] + D-Sorbitol [extracellular space] => H+ [cytosol] + D-Sorbitol [cytosol]. D sorbitol transport in via proton symport, encoded by WP_073040842.1.
Subsystem: Secondary transporters

- H+ + NADPH + Succinyl-CoA <=> CoA + NADP+ + Succinic semialdehyde in the cytosol. Succinyl-coA reductase (NADPH) (EC 1.2.1.76), encoded by WP_084076132.1.
Subsystem: Oxidoreduction of electron transfer metabolites

- ATP [cytosol] + H2O [cytosol] + Succinate [extracellular space] => ADP [cytosol] + H+ [cytosol] + Phosphate [cytosol] + Succinate [cytosol]. Succinate transport via ABC system, encoded by WP_073036669.1.
Subsystem: SUCC transport

- DTDP-L-rhamnose + NADP+ <=> DTDP-4-dehydro-6-deoxy-L-mannose + H+ + NADPH in the cytosol. DTDP-4-dehydrorhamnose reductase (EC 1.1.1.133), encoded by WP_084075779.1.
Subsystem: Lipopolysaccharide biosynthesis

- Hydrogen peroxide + Reduced thioredoxin => 2 H2O + Oxidized thioredoxin in the cytosol. Hydrogen peroxide reductase (thioredoxin) (EC 1.11.1.16), encoded by (WP_073037473.1 and WP_084076204.1) or (WP_073038734.1 and WP_084076204.1).
Subsystem: Cofactor and Prosthetic Group Metabolism

- L-Allo-threonine => Acetaldehyde + Glycine in the cytosol. L-allo-Threonine Aldolase (EC 4.1.2.5), encoded by WP_073041906.1.
- L-Threonine => Acetaldehyde + Glycine in the cytosol. Threonine aldolase (EC 4.1.2.5), encoded by WP_073041906.1.
Subsystem: Glycine, serine, alanine, and threonine metabolism

- ATP [cytosol] + H2O [cytosol] + L-Threonine [extracellular space] => ADP [cytosol] + H+ [cytosol] + Phosphate [cytosol] + L-Threonine [cytosol]. L-threonine transport via ABC system, encoded by WP_073036688.1 and WP_073036690.1 and WP_073036692.1 and WP_073036694.1 and WP_073036807.1.
Subsystem: ATP-driven transport

- H+ + NADH + O2 + Toluene => H2O + NAD+ + Benzyl alcohol in the cytosol. Toluene monooxygenase  pWW0 (EC 1.14.13, 1.14.13.), no gene assigned.
Subsystem: Aromatic Compounds Degradation, Toluene Pathway